RNA biosynthesis > transcriptional regulation > WRKY transcription factor activity > WRKY-regulatory transcriptional co-factor (VQ)
Solanum lycopersicum, MapMan bin assignment (PLAZA 5.0)

Identifier: 15.5.22.2
Parent bin: RNA biosynthesis > transcriptional regulation > WRKY transcription factor activity

Genes assigned to this bin (4):
- LOC101254158 (VQ motif-containing protein 4)
- LOC101257285 (VQ motif-containing protein 4)
- LOC101262412 (VQ motif-containing protein 9)
- LOC101266834 (protein HAIKU1)
